A KEGG organism pathway
Organism: Chaetura pelagica (chimney swift) (Eukaryotes > Animals > Birds > other Neoaves)
The steps and any description are KEGG's general ones. This genome's genes are matched to them by orthology.

Interactions and regulation (reference wiring, genes placed by orthology)
- PAN2 binds PAN3.
- PABPC1L/PABPC4/PABPC1 binds TOB2 group (TOB2, TOB1, BTG1, BTG2, BTG4, 104388124 [TOB]).
- PABPC1L/PABPC4/PABPC1 activates PAN3 by binding.
- PABPC1L/PABPC4/PABPC1 activates CNOT8/CNOT7.

Genes
- DCPS (104398056): m7GpppX diphosphatase [K12584; EC 3.6.1.59]
- EXOSC1 (104390937): exosome complex component CSL4 [K07573]
- EXOSC2 (104389928): exosome complex component RRP4 [K03679]
- EXOSC3 (104389168): exosome complex component RRP40 [K03681]
- EXOSC8 (104389383): exosome complex component RRP43 [K12586]
- EXOSC7 (104385621): exosome complex component RRP42 [K12589]
- EXOSC9 (104389572): exosome complex component RRP45 [K03678]
- DIS3 (104393981): exosome complex exonuclease RRP44 [K12585; EC 3.1.13.-]
- EXOSC10 (104395536): LOW QUALITY PROTEIN: exosome component 10 [K12591; EC 3.1.13.-]
- C1D (104385051): nuclear nucleic acid-binding protein C1D [K12592]
- 104396158: nuclear nucleic acid-binding protein C1D-like [K12592]
- MPHOSPH6 (104396364): M-phase phosphoprotein 6 [K12593]
- DIS3L (104386655): DIS3-like exonuclease 1 [K18681; EC 3.1.13.-]
- TENT4A (104398261): non-canonical poly(A) RNA polymerase PAPD7 isoform X1 [K03514; EC 2.7.7.19]
- TENT4B (104388572): non-canonical poly(A) RNA polymerase PAPD5 [K03514; EC 2.7.7.19]
- ZCCHC7 (104395785): zinc finger CCHC domain-containing protein 7 [K12597]
- MTREX (104395667): superkiller viralicidic activity 2-like 2 [K12598; EC 5.6.2.6]
- SKIC3 (104385341): tetratricopeptide repeat protein 37 [K12600]
- SKIC8 (104385869): WD repeat-containing protein 61 [K12602]
- CNOT6L (104385070): CCR4-NOT transcription complex subunit 6-like isoform X1 [K12603; EC 3.1.13.4]
- CNOT6 (104386543): CCR4-NOT transcription complex subunit 6 [K12603; EC 3.1.13.4]
- CNOT1 (104392298): CCR4-NOT transcription complex subunit 1 isoform X1 [K12604]
- CNOT2 (104388803): CCR4-NOT transcription complex subunit 2 [K12605]
- CNOT4 (104389960): CCR4-NOT transcription complex subunit 4 isoform X1 [K10643; EC 2.3.2.27]
- CNOT8 (104392593): CCR4-NOT transcription complex subunit 8 isoform X1 [K12581]
- CNOT7 (104393028): CCR4-NOT transcription complex subunit 7 [K12581]
- CNOT9 (104387481): cell differentiation protein RCD1 homolog [K12606]
- CNOT10 (104397615): CCR4-NOT transcription complex subunit 10 [K12607]
- DHX36 (104395045): ATP-dependent RNA helicase DHX36 [K14442; EC 5.6.2.6]
- PNLDC1 (104390815): poly(A)-specific ribonuclease PARN-like domain-containing protein 1 [K01148; EC 3.1.13.4]
- PARN (104393695): poly(A)-specific ribonuclease PARN [K01148; EC 3.1.13.4]
- TOB2 (104387582): protein Tob2 [K14443]
- 104388124: protein BTG1-like [K14443]
- TOB1 (104393199): protein Tob1 [K14443]
- BTG1 (104398016): protein BTG1 [K14443]
- BTG2 (104398257): protein BTG2 [K14443]
- BTG4 (104388535): protein BTG4 [K14443]
- PABPC1L (104389746): polyadenylate-binding protein 1-like [K13126]
- PABPC4 (104391310): polyadenylate-binding protein 4 isoform X1 [K13126]
- PABPC1 (104396599): polyadenylate-binding protein 1 [K13126]
- PAN2 (104397771): PAB-dependent poly(A)-specific ribonuclease subunit PAN2 [K12571; EC 3.1.13.4]
- PAN3 (104395890): PAB-dependent poly(A)-specific ribonuclease subunit PAN3 isoform X1 [K12572]
- DCP1A (104385083): mRNA-decapping enzyme 1A [K12610; EC 3.-.-.-]
- DCP1B (104386600): mRNA-decapping enzyme 1B [K12611; EC 3.-.-.-]
- DCP2 (104389763): m7GpppN-mRNA hydrolase [K12613; EC 3.6.1.62]
- DDX6 (104398732): probable ATP-dependent RNA helicase DDX6 isoform X1 [K12614; EC 5.6.2.7]
- EDC3 (104391977): enhancer of mRNA-decapping protein 3 [K12615]
- EDC4 (104397829): LOW QUALITY PROTEIN: enhancer of mRNA-decapping protein 4 [K12616]
- PATL1 (104387858): protein PAT1 homolog 1 [K12617]
- XRN1 (104392261): 5'-3' exoribonuclease 1 [K12618; EC 3.1.13.-]
- XRN2 (104395409): LOW QUALITY PROTEIN: 5'-3' exoribonuclease 2 [K12619; EC 3.1.13.-]
- LSM1 (104384875): U6 snRNA-associated Sm-like protein LSm1 [K12620]
- LSM3 (104390206): U6 snRNA-associated Sm-like protein LSm3 [K12622]
- LSM4 (104398162): U6 snRNA-associated Sm-like protein LSm4 [K12623]
- LSM5 (104384774): U6 snRNA-associated Sm-like protein LSm5 [K12624]
- LSM6 (104398788): U6 snRNA-associated Sm-like protein LSm6 [K12625]
- LSM7 (104397310): U6 snRNA-associated Sm-like protein LSm7 [K12626]
- LSM8 (104394668): LSM8 homolog, U6 small nuclear RNA associated [K12627]
- ENO2 (104389482): gamma-enolase isoform X1 [K01689; EC 4.2.1.11]
- ENO1 (104395462): alpha-enolase isoform X1 [K01689; EC 4.2.1.11]
- PNPT1 (104394892): polyribonucleotide nucleotidyltransferase 1, mitochondrial [K00962; EC 2.7.7.8]
- PFKP (104397069): ATP-dependent 6-phosphofructokinase, platelet type isoform X1 [K00850; EC 2.7.1.11]
- PFKL (104397872): ATP-dependent 6-phosphofructokinase, liver type [K00850; EC 2.7.1.11]
- HSPA9 (104390600): stress-70 protein, mitochondrial [K04043]
- HSPD1 (104397403): 60 kDa heat shock protein, mitochondrial [K04077; EC 5.6.1.7]

Name of this pathway: RNA degradation - Chaetura pelagica (chimney swift)
KEGG pathway cpea03018
Class: Genetic Information Processing > Folding, sorting and degradation
